A KEGG organism pathway
Organism: Flaviramulus sp. BrNp1-15 (Prokaryotes > Bacteria > Bacteroidota > Flaviramulus)
The steps and any description are KEGG's general ones. This genome's genes are matched to them by orthology.

[Reaction sequence 1]
(1) UMP <=> UDP. ATP + UMP <=> ADP + UDP (R00158, EC 2.7.4.22). Catalysed by uridylate kinase: pyrH (MBM09_00400).
(2) UDP <=> UTP. ATP + UDP <=> ADP + UTP (R00156, EC 2.7.4.6). Catalysed by nucleoside-diphosphate kinase: MBM09_04785.
(3) UTP => CTP. ATP + UTP + Ammonia <=> ADP + Orthophosphate + CTP (R00571, EC 6.3.4.2). Catalysed by CTP synthase: MBM09_11565. Alternatively: ATP + UTP + L-Glutamine + H2O <=> ADP + Orthophosphate + CTP + L-Glutamate (R00573, EC 6.3.4.2). Catalysed by CTP synthase: MBM09_11565.
(4) CTP <=> CDP. ATP + CDP <=> ADP + CTP (R00570, EC 2.7.4.6). Catalysed by nucleoside-diphosphate kinase: MBM09_04785.

[Reaction sequence 2]
(1) ADP => dADP. dADP + Thioredoxin disulfide + H2O <=> Thioredoxin + ADP (R02017, EC 1.17.4.1). Catalysed by ribonucleoside-diphosphate reductase alpha chain: MBM09_00655, MBM09_12700; ribonucleoside-diphosphate reductase beta chain: MBM09_00660.
(2) dADP => dATP. ATP + dADP <=> ADP + dATP (R01137, EC 2.7.4.6). Catalysed by nucleoside-diphosphate kinase: MBM09_04785.
(3) New starting compound: GDP => dGDP. dGDP + Thioredoxin disulfide + H2O <=> GDP + Thioredoxin (R02019, EC 1.17.4.1). Catalysed by ribonucleoside-diphosphate reductase alpha chain: MBM09_00655, MBM09_12700; ribonucleoside-diphosphate reductase beta chain: MBM09_00660.
(4) dGDP => dGTP. ATP + dGDP <=> ADP + dGTP (R01857, EC 2.7.4.6). Catalysed by nucleoside-diphosphate kinase: MBM09_04785.
(5) New starting compound: CDP => dCDP. dCDP + Thioredoxin disulfide + H2O <=> Thioredoxin + CDP (R02024, EC 1.17.4.1). Catalysed by ribonucleoside-diphosphate reductase alpha chain: MBM09_00655, MBM09_12700; ribonucleoside-diphosphate reductase beta chain: MBM09_00660.
(6) dCDP <=> dCTP. ATP + dCDP <=> ADP + dCTP (R02326, EC 2.7.4.6). Catalysed by nucleoside-diphosphate kinase: MBM09_04785.
(7) New starting compound: UDP => dUDP. dUDP + Thioredoxin disulfide + H2O <=> Thioredoxin + UDP (R02018, EC 1.17.4.1). Catalysed by ribonucleoside-diphosphate reductase alpha chain: MBM09_00655, MBM09_12700; ribonucleoside-diphosphate reductase beta chain: MBM09_00660.
(8) dUDP <=> dUTP. ATP + dUDP <=> ADP + dUTP (R02331, EC 2.7.4.6). Catalysed by nucleoside-diphosphate kinase: MBM09_04785.

[Reaction sequence 3]
(1) L-Glutamine => Carbamoyl phosphate. 2 ATP + L-Glutamine + HCO3- + H2O <=> 2 ADP + Orthophosphate + L-Glutamate + Carbamoyl phosphate (R00575, EC 6.3.5.5). Catalysed by carbamoyl-phosphate synthase large subunit: MBM09_10180, carB (MBM09_13195); carbamoyl-phosphate synthase small subunit: carA (MBM09_04560).
(2) Carbamoyl phosphate => N-Carbamoyl-L-aspartate. Carbamoyl phosphate + L-Aspartate <=> Orthophosphate + N-Carbamoyl-L-aspartate (R01397, EC 2.1.3.2). Catalysed by aspartate carbamoyltransferase catalytic subunit: MBM09_09220.
(3) N-Carbamoyl-L-aspartate <=> (S)-Dihydroorotate. (S)-Dihydroorotate + H2O <=> N-Carbamoyl-L-aspartate (R01993, EC 3.5.2.3). Catalysed by dihydroorotase: MBM09_03455, MBM09_06565.
(4) (S)-Dihydroorotate <=> Orotate. (S)-Dihydroorotate + Quinone <=> Orotate + Hydroquinone (R01868, EC 1.3.5.2). Catalysed by dihydroorotate dehydrogenase: MBM09_12045.
(5) Orotate + 5-Phospho-alpha-D-ribose 1-diphosphate <=> Orotidine 5'-phosphate. Orotidine 5'-phosphate + Diphosphate <=> Orotate + 5-Phospho-alpha-D-ribose 1-diphosphate (R01870, EC 2.4.2.10). Catalysed by orotate phosphoribosyltransferase: pyrE (MBM09_13540).
(6) Orotidine 5'-phosphate => UMP. Orotidine 5'-phosphate <=> UMP + CO2 (R00965, EC 4.1.1.23). Catalysed by orotidine-5'-phosphate decarboxylase: pyrF (MBM09_12685).

[Reaction sequence 4 (genes listed for only part of it)]
(1) UDP => dUDP. Reaction R02018 (MBM09_00655, MBM09_12700, MBM09_00660), as in step 7 of reaction sequence 2.
(2) dUDP <=> dUTP. Reaction R02331 (MBM09_04785), as in step 8 of reaction sequence 2.
(3) dUTP => dUMP. dUTP + H2O <=> dUMP + Diphosphate (R02100, EC 3.6.1.23). Catalysed by dUTP diphosphatase: dut (MBM09_02120).
(4) dUMP => dTMP. dUMP + 5,10-Methylenetetrahydrofolate <=> Dihydrofolate + dTMP (R02101, EC 2.1.1.45). Catalysed by thymidylate synthase: MBM09_15725.
(5) dTMP => dTDP. Reaction R02094. No gene is listed for this step.
(6) dTDP <=> dTTP. ATP + dTDP <=> ADP + dTTP (R02093, EC 2.7.4.6). Catalysed by nucleoside-diphosphate kinase: MBM09_04785.

[Further reactions]
* Uracil => UMP. UMP + Diphosphate <=> Uracil + 5-Phospho-alpha-D-ribose 1-diphosphate (R00966, EC 2.4.2.9). Catalysed by uracil phosphoribosyltransferase: upp (MBM09_02020), upp (MBM09_08175); pyrimidine operon attenuation protein / uracil phosphoribosyltransferase: pyrR (MBM09_09215), MBM09_12250.
* UMP => Uridine. UMP + H2O <=> Uridine + Orthophosphate (R00963, EC 3.1.3.5). Catalysed by 5'-nucleotidase: MBM09_06475; 5'/3'-nucleotidase: surE (MBM09_05165).
* Uridine => UMP. ATP + Uridine <=> ADP + UMP (R00964, EC 2.7.1.48). Catalysed by uridine kinase: udk (MBM09_04935).
* Uridine => UMP. UTP + Uridine <=> UDP + UMP (R00967). Catalysed by uridine kinase: udk.
* Uridine => UMP. GTP + Uridine <=> GDP + UMP (R00968, EC 2.7.1.48). Catalysed by uridine kinase: udk.
* Uridine => UMP. ITP + Uridine <=> IDP + UMP (R00970). Catalysed by uridine kinase: udk.
* Uridine <=> Uracil. Uridine + Orthophosphate <=> Uracil + alpha-D-Ribose 1-phosphate (R01876, EC 2.4.2.3). Catalysed by uridine phosphorylase: MBM09_09485.
* Uridine => UMP. dGTP + Uridine <=> dGDP + UMP (R01880). Catalysed by uridine kinase: udk.
* Uridine => UMP. dTTP + Uridine <=> dTDP + UMP (R02097). Catalysed by uridine kinase: udk.
* Uridine => UMP. dCTP + Uridine <=> dCDP + UMP (R02327). Catalysed by uridine kinase: udk.
* Uridine => UMP. dUTP + Uridine <=> dUDP + UMP (R02332). Catalysed by uridine kinase: udk.
* dUMP => Deoxyuridine. dUMP + H2O <=> Deoxyuridine + Orthophosphate (R02102, EC 3.1.3.5). Catalysed by 5'-nucleotidase: MBM09_06475; 5'/3'-nucleotidase: surE.
* Deoxyuridine => dUMP. ATP + Deoxyuridine <=> ADP + dUMP (R02099, EC 2.7.1.21). Catalysed by thymidine kinase: MBM09_01425.
* Deoxyuridine <=> Uracil. Deoxyuridine + Orthophosphate <=> Uracil + 2-Deoxy-D-ribose 1-phosphate (R02484, EC 2.4.2.3). Catalysed by uridine phosphorylase: MBM09_09485.
* dTMP => Thymidine. dTMP + H2O <=> Thymidine + Orthophosphate (R01569, EC 3.1.3.5). Catalysed by 5'-nucleotidase: MBM09_06475; 5'/3'-nucleotidase: surE.
* Thymidine => dTMP. ATP + Thymidine <=> ADP + dTMP (R01567, EC 2.7.1.21). Catalysed by thymidine kinase: MBM09_01425.
* dTTP => dTMP. dTTP + H2O <=> dTMP + Diphosphate (R11323, EC 3.6.1.-). Catalysed by nucleoside triphosphate pyrophosphatase: MBM09_06985.
* UTP => UMP. UTP + H2O <=> UMP + Diphosphate (R00662, EC 3.6.1.-). Catalysed by nucleoside triphosphate pyrophosphatase: MBM09_06985.
* CTP => CMP. CTP + H2O <=> CMP + Diphosphate (R00515, EC 3.6.1.-). Catalysed by nucleoside triphosphate pyrophosphatase: MBM09_06985.
* Cytidine => CMP. ATP + Cytidine <=> ADP + CMP (R00513, EC 2.7.1.48). Catalysed by uridine kinase: udk.
* CMP => Cytidine. CMP + H2O <=> Cytidine + Orthophosphate (R00511, EC 3.1.3.5). Catalysed by 5'-nucleotidase: MBM09_06475; 5'/3'-nucleotidase: surE.
* Cytidine => CMP. UTP + Cytidine <=> UDP + CMP (R00516). Catalysed by uridine kinase: udk.
* CMP <=> CDP. ATP + CMP <=> ADP + CDP (R00512, EC 2.7.4.25). Catalysed by CMP/dCMP kinase: cmk (MBM09_09200).
* dCMP => dUMP. dCMP + H2O <=> dUMP + Ammonia (R01663, EC 3.5.4.12). Catalysed by dCMP deaminase: MBM09_00690.
* dCMP => Deoxycytidine. dCMP + H2O <=> Deoxycytidine + Orthophosphate (R01664, EC 3.1.3.5). Catalysed by 5'-nucleotidase: MBM09_06475; 5'/3'-nucleotidase: surE.
* Deoxycytidine => dCMP. ATP + Deoxycytidine <=> ADP + dCMP (R01666, EC 2.7.1.74). Catalysed by deoxyadenosine/deoxycytidine kinase: MBM09_15485.
* dCMP <=> dCDP. ATP + dCMP <=> ADP + dCDP (R01665, EC 2.7.4.25). Catalysed by CMP/dCMP kinase: cmk.
* 2'-Deoxy-5-hydroxymethylcytidine-5'-diphosphate => 2'-Deoxy-5-hydroxymethylcytidine-5'-triphosphate. 2'-Deoxy-5-hydroxymethylcytidine-5'-diphosphate + ATP <=> 2'-Deoxy-5-hydroxymethylcytidine-5'-triphosphate + ADP (R00139, EC 2.7.4.6). Catalysed by nucleoside-diphosphate kinase: MBM09_04785.
* Deoxycytidine => Deoxyuridine. Deoxycytidine + H2O <=> Deoxyuridine + Ammonia (R02485, EC 3.5.4.5). Catalysed by cytidine deaminase: cdd (MBM09_04070).
* Cytidine => CMP. GTP + Cytidine <=> GDP + CMP (R00517, EC 2.7.1.48). Catalysed by uridine kinase: udk.
* Cytidine => CMP. dATP + Cytidine <=> dADP + CMP (R01548). Catalysed by uridine kinase: udk.
* Cytidine => Uridine. Cytidine + H2O <=> Uridine + Ammonia (R01878, EC 3.5.4.5). Catalysed by cytidine deaminase: cdd.
* Cytidine => CMP. dGTP + Cytidine <=> dGDP + CMP (R02091). Catalysed by uridine kinase: udk.
* Cytidine => CMP. dCTP + Cytidine <=> dCDP + CMP (R02371). Catalysed by uridine kinase: udk.
* Cytidine => CMP. dUTP + Cytidine <=> dUDP + CMP (R02372). Catalysed by uridine kinase: udk.
* 3'-UMP => Uridine. 3'-UMP + H2O <=> Uridine + Orthophosphate (R01877, EC 3.1.3.6). Catalysed by 5'/3'-nucleotidase: surE.
* 3'-CMP => Cytidine. 3'-CMP + H2O <=> Cytidine + Orthophosphate (R02370, EC 3.1.3.6). Catalysed by 5'/3'-nucleotidase: surE.

The pathway described above: Pyrimidine metabolism - Flaviramulus sp. BrNp1-15
KEGG pathway sabu00240
Class: Metabolism > Nucleotide metabolism

[Modules complete in this genome]
* Pyrimidine ribonucleotide biosynthesis, UMP => UDP/UTP,CDP/CTP (M00052)
* Deoxyribonucleotide biosynthesis, ADP/GDP/CDP/UDP => dATP/dGTP/dCTP/dUTP (M00053)
